protein > degradation > cysteine protease;nucleotide metabolism
Chlamydomonas reinhardtii, MapMan bin assignment (MapMan 3, JGI v5.5)

Parent bin: protein > degradation
Child terms with annotated genes: protein > degradation > cysteine protease;nucleotide metabolism > salvage (1)

protein > degradation > cysteine protease;nucleotide metabolism > salvage (1):
- CHLRE_10g456900v5 (uncharacterized protein)
